Organism: Utricularia gibba
Source: PlantRegMap (part 2 of 3)
Method: promoter scan with the factor's binding motif, no further support

Genes with the motif in their promoter, continued:
Scf00089.g7845, Scf00089.g7849, Scf00089.g7864, Scf00089.g7865, Scf00089.g7870, Scf00089.g7880, Scf00089.g7882, Scf00089.g7884, Scf00089.g7889, Scf00089.g7890, Scf00090.g7893, Scf00090.g7894, Scf00090.g7895, Scf00090.g7912, Scf00090.g7920, Scf00090.g7923, Scf00090.g7941, Scf00090.g7946, Scf00090.g7947, Scf00090.g7959, Scf00091.g7962, Scf00091.g7965, Scf00091.g7967, Scf00091.g7977, Scf00091.g7981,
Scf00091.g7983, Scf00091.g7984, Scf00091.g7991, Scf00091.g7992, Scf00092.g7999, Scf00092.g8000, Scf00092.g8011, Scf00092.g8013, Scf00092.g8017, Scf00092.g8022, Scf00092.g8024, Scf00092.g8025, Scf00092.g8027, Scf00092.g8029, Scf00092.g8033, Scf00092.g8039, Scf00092.g8045, Scf00092.g8046, Scf00092.g8047, Scf00092.g8048, Scf00092.g8049, Scf00092.g8051, Scf00092.g8053, Scf00093.g8059, Scf00093.g8063,
Scf00093.g8077, Scf00093.g8079, Scf00093.g8082, Scf00093.g8083, Scf00093.g8084, Scf00093.g8087, Scf00093.g8099, Scf00093.g8109, Scf00093.g8112, Scf00093.g8113, Scf00093.g8114, Scf00093.g8120, Scf00094.g8122, Scf00094.g8123, Scf00094.g8126, Scf00094.g8132, Scf00094.g8133, Scf00094.g8139, Scf00094.g8145, Scf00094.g8154, Scf00094.g8155, Scf00094.g8156, Scf00094.g8157, Scf00094.g8159, Scf00094.g8166,
Scf00094.g8172, Scf00094.g8177, Scf00095.g8185, Scf00095.g8186, Scf00095.g8190, Scf00095.g8195, Scf00095.g8206, Scf00095.g8212, Scf00095.g8214, Scf00095.g8228, Scf00095.g8233, Scf00096.g8234, Scf00096.g8235, Scf00096.g8238, Scf00096.g8241, Scf00096.g8244, Scf00096.g8245, Scf00096.g8247, Scf00096.g8252, Scf00096.g8276, Scf00096.g8279, Scf00096.g8283, Scf00096.g8284, Scf00096.g8286, Scf00096.g8287,
Scf00097.g8306, Scf00097.g8308, Scf00097.g8318, Scf00097.g8323, Scf00097.g8333, Scf00097.g8337, Scf00097.g8338, Scf00098.g8342, Scf00098.g8353, Scf00098.g8354, Scf00098.g8360, Scf00098.g8361, Scf00098.g8363, Scf00098.g8369, Scf00098.g8392, Scf00099.g8416, Scf00100.g8419, Scf00100.g8420, Scf00100.g8424, Scf00100.g8430, Scf00100.g8439, Scf00100.g8450, Scf00100.g8454, Scf00100.g8456, Scf00100.g8460,
Scf00100.g8468, Scf00100.g8469, Scf00100.g8471, Scf00101.g8495, Scf00101.g8496, Scf00101.g8506, Scf00101.g8509, Scf00101.g8518, Scf00101.g8519, Scf00101.g8520, Scf00101.g8529, Scf00101.g8531, Scf00101.g8532, Scf00101.g8533, Scf00101.g8536, Scf00101.g8537, Scf00102.g8549, Scf00102.g8550, Scf00102.g8551, Scf00102.g8552, Scf00102.g8553, Scf00102.g8560, Scf00102.g8566, Scf00102.g8574, Scf00102.g8575,
Scf00102.g8579, Scf00102.g8580, Scf00102.g8581, Scf00102.g8584, Scf00102.g8586, Scf00102.g8587, Scf00102.g8588, Scf00102.g8589, Scf00102.g8595, Scf00102.g8596, Scf00102.g8597, Scf00103.g8600, Scf00103.g8602, Scf00103.g8612, Scf00103.g8616, Scf00103.g8619, Scf00103.g8628, Scf00103.g8629, Scf00103.g8630, Scf00103.g8637, Scf00103.g8641, Scf00104.g8645, Scf00104.g8646, Scf00104.g8647, Scf00104.g8653,
Scf00104.g8658, Scf00104.g8659, Scf00104.g8667, Scf00104.g8668, Scf00104.g8670, Scf00104.g8675, Scf00104.g8676, Scf00104.g8681, Scf00104.g8684, Scf00104.g8685, Scf00105.g8692, Scf00105.g8727, Scf00105.g8730, Scf00105.g8735, Scf00106.g8750, Scf00106.g8753, Scf00106.g8772, Scf00106.g8775, Scf00106.g8786, Scf00107.g8787, Scf00107.g8794, Scf00107.g8798, Scf00107.g8800, Scf00107.g8804, Scf00107.g8823,
Scf00107.g8824, Scf00107.g8829, Scf00107.g8833, Scf00108.g8841, Scf00108.g8842, Scf00108.g8853, Scf00108.g8855, Scf00108.g8867, Scf00108.g8879, Scf00108.g8881, Scf00109.g8885, Scf00109.g8887, Scf00109.g8889, Scf00109.g8890, Scf00109.g8904, Scf00109.g8909, Scf00109.g8910, Scf00109.g8912, Scf00109.g8914, Scf00109.g8915, Scf00109.g8919, Scf00110.g8920, Scf00110.g8921, Scf00110.g8923, Scf00110.g8935,
Scf00110.g8938, Scf00110.g8940, Scf00110.g8941, Scf00110.g8943, Scf00110.g8947, Scf00110.g8950, Scf00110.g8954, Scf00110.g8961, Scf00110.g8962, Scf00110.g8963, Scf00110.g8969, Scf00110.g8970, Scf00110.g8974, Scf00110.g8976, Scf00111.g8986, Scf00111.g8987, Scf00111.g8999, Scf00111.g9000, Scf00111.g9005, Scf00111.g9006, Scf00111.g9010, Scf00111.g9015, Scf00111.g9016, Scf00111.g9020, Scf00111.g9025,
Scf00112.g9039, Scf00112.g9042, Scf00112.g9046, Scf00112.g9051, Scf00112.g9052, Scf00112.g9060, Scf00112.g9065, Scf00112.g9068, Scf00112.g9074, Scf00113.g9090, Scf00113.g9094, Scf00113.g9095, Scf00113.g9096, Scf00113.g9100, Scf00113.g9101, Scf00113.g9109, Scf00113.g9113, Scf00113.g9121, Scf00113.g9122, Scf00113.g9125, Scf00113.g9132, Scf00113.g9133, Scf00114.g9139, Scf00114.g9141, Scf00115.g9170,
Scf00115.g9171, Scf00115.g9172, Scf00115.g9173, Scf00115.g9193, Scf00115.g9195, Scf00115.g9198, Scf00115.g9208, Scf00115.g9215, Scf00115.g9216, Scf00115.g9217, Scf00115.g9220, Scf00115.g9227, Scf00116.g9232, Scf00116.g9233, Scf00116.g9234, Scf00116.g9236, Scf00116.g9241, Scf00116.g9245, Scf00116.g9249, Scf00116.g9254, Scf00116.g9266, Scf00116.g9269, Scf00116.g9274, Scf00117.g9280, Scf00117.g9284,
Scf00117.g9285, Scf00117.g9286, Scf00117.g9288, Scf00117.g9289, Scf00117.g9296, Scf00117.g9301, Scf00117.g9302, Scf00117.g9303, Scf00117.g9310, Scf00117.g9312, Scf00117.g9313, Scf00117.g9332, Scf00118.g9333, Scf00118.g9340, Scf00118.g9344, Scf00118.g9350, Scf00118.g9357, Scf00118.g9361, Scf00118.g9364, Scf00118.g9365, Scf00118.g9366, Scf00118.g9368, Scf00118.g9369, Scf00118.g9371, Scf00118.g9376,
Scf00118.g9380, Scf00118.g9384, Scf00118.g9385, Scf00118.g9386, Scf00119.g9396, Scf00119.g9398, Scf00119.g9404, Scf00119.g9406, Scf00119.g9409, Scf00119.g9410, Scf00119.g9413, Scf00119.g9420, Scf00120.g9426, Scf00120.g9427, Scf00120.g9431, Scf00120.g9434, Scf00120.g9437, Scf00120.g9438, Scf00120.g9441, Scf00120.g9442, Scf00120.g9464, Scf00120.g9465, Scf00120.g9468, Scf00120.g9469, Scf00120.g9470,
Scf00121.g9472, Scf00121.g9473, Scf00121.g9474, Scf00121.g9479, Scf00121.g9486, Scf00121.g9492, Scf00121.g9496, Scf00121.g9503, Scf00121.g9506, Scf00121.g9508, Scf00122.g9523, Scf00122.g9524, Scf00122.g9527, Scf00122.g9547, Scf00122.g9548, Scf00122.g9554, Scf00122.g9557, Scf00122.g9558, Scf00122.g9559, Scf00123.g9573, Scf00123.g9574, Scf00123.g9601, Scf00123.g9602, Scf00123.g9604, Scf00123.g9605,
Scf00123.g9606, Scf00123.g9607, Scf00123.g9608, Scf00123.g9613, Scf00123.g9614, Scf00123.g9615, Scf00123.g9616, Scf00124.g9634, Scf00124.g9639, Scf00124.g9642, Scf00124.g9643, Scf00124.g9647, Scf00124.g9653, Scf00124.g9660, Scf00124.g9661, Scf00125.g9669, Scf00125.g9670, Scf00125.g9671, Scf00125.g9673, Scf00125.g9674, Scf00125.g9685, Scf00125.g9687, Scf00125.g9695, Scf00125.g9706, Scf00126.g9713,
Scf00126.g9715, Scf00126.g9716, Scf00126.g9719, Scf00126.g9727, Scf00126.g9737, Scf00126.g9738, Scf00127.g9750, Scf00127.g9753, Scf00127.g9755, Scf00127.g9756, Scf00127.g9759, Scf00127.g9781, Scf00127.g9788, Scf00127.g9790, Scf00127.g9796, Scf00128.g9810, Scf00128.g9811, Scf00128.g9816, Scf00128.g9823, Scf00128.g9824, Scf00129.g9838, Scf00129.g9841, Scf00129.g9843, Scf00129.g9844, Scf00129.g9847,
Scf00129.g9850, Scf00129.g9857, Scf00129.g9863, Scf00129.g9864, Scf00129.g9871, Scf00129.g9872, Scf00130.g9877, Scf00130.g9883, Scf00130.g9897, Scf00130.g9899, Scf00130.g9905, Scf00130.g9914, Scf00130.g9916, Scf00130.g9917, Scf00131.g9925, Scf00131.g9926, Scf00131.g9927, Scf00131.g9931, Scf00131.g9940, Scf00131.g9944, Scf00131.g9945, Scf00131.g9948, Scf00131.g9956, Scf00132.g10002, Scf00132.g9969,
Scf00132.g9970, Scf00132.g9971, Scf00132.g9976, Scf00132.g9989, Scf00132.g9995, Scf00132.g9996, Scf00133.g10015, Scf00133.g10022, Scf00133.g10029, Scf00133.g10037, Scf00133.g10048, Scf00133.g10049, Scf00133.g10053, Scf00133.g10054, Scf00134.g10059, Scf00134.g10067, Scf00134.g10071, Scf00134.g10075, Scf00134.g10076, Scf00134.g10089, Scf00134.g10092, Scf00134.g10093, Scf00134.g10096, Scf00134.g10097, Scf00135.g10101,
Scf00135.g10103, Scf00135.g10117, Scf00135.g10121, Scf00136.g10123, Scf00136.g10125, Scf00136.g10136, Scf00137.g10152, Scf00137.g10164, Scf00137.g10169, Scf00137.g10170, Scf00137.g10171, Scf00138.g10182, Scf00138.g10189, Scf00138.g10195, Scf00138.g10196, Scf00138.g10202, Scf00138.g10203, Scf00138.g10205, Scf00138.g10210, Scf00139.g10216, Scf00139.g10217, Scf00139.g10218, Scf00139.g10225, Scf00139.g10227, Scf00139.g10230,
Scf00139.g10231, Scf00139.g10233, Scf00139.g10235, Scf00139.g10238, Scf00139.g10242, Scf00139.g10243, Scf00139.g10244, Scf00139.g10247, Scf00139.g10248, Scf00139.g10252, Scf00140.g10256, Scf00140.g10257, Scf00140.g10259, Scf00140.g10261, Scf00140.g10263, Scf00140.g10265, Scf00140.g10267, Scf00140.g10268, Scf00140.g10274, Scf00140.g10275, Scf00140.g10276, Scf00140.g10277, Scf00140.g10281, Scf00140.g10282, Scf00140.g10290,
Scf00141.g10303, Scf00141.g10307, Scf00141.g10322, Scf00141.g10325, Scf00141.g10329, Scf00142.g10330, Scf00142.g10334, Scf00142.g10338, Scf00142.g10339, Scf00142.g10342, Scf00142.g10343, Scf00142.g10345, Scf00142.g10349, Scf00142.g10351, Scf00142.g10354, Scf00142.g10357, Scf00142.g10359, Scf00142.g10361, Scf00143.g10367, Scf00143.g10376, Scf00143.g10377, Scf00143.g10391, Scf00144.g10406, Scf00144.g10412, Scf00144.g10414,
Scf00145.g10426, Scf00145.g10435, Scf00145.g10439, Scf00145.g10440, Scf00145.g10452, Scf00145.g10453, Scf00145.g10457, Scf00145.g10458, Scf00145.g10459, Scf00146.g10464, Scf00146.g10489, Scf00146.g10495, Scf00146.g10496, Scf00147.g10503, Scf00147.g10515, Scf00147.g10517, Scf00147.g10518, Scf00147.g10535, Scf00148.g10546, Scf00148.g10548, Scf00148.g10555, Scf00148.g10559, Scf00148.g10562, Scf00148.g10577, Scf00148.g10579,
Scf00148.g10580, Scf00148.g10581, Scf00148.g10583, Scf00149.g10587, Scf00149.g10590, Scf00149.g10595, Scf00149.g10599, Scf00149.g10604, Scf00149.g10605, Scf00149.g10609, Scf00149.g10619, Scf00149.g10620, Scf00149.g10624, Scf00149.g10629, Scf00150.g10635, Scf00150.g10648, Scf00150.g10649, Scf00150.g10656, Scf00150.g10661, Scf00151.g10668, Scf00151.g10672, Scf00151.g10678, Scf00151.g10679, Scf00151.g10682, Scf00151.g10684,
Scf00151.g10685, Scf00151.g10686, Scf00151.g10687, Scf00151.g10688, Scf00151.g10692, Scf00151.g10699, Scf00151.g10702, Scf00151.g10703, Scf00151.g10704, Scf00151.g10711, Scf00152.g10721, Scf00153.g10727, Scf00153.g10728, Scf00153.g10729, Scf00153.g10730, Scf00153.g10733, Scf00153.g10743, Scf00153.g10747, Scf00153.g10752, Scf00153.g10754, Scf00153.g10755, Scf00153.g10759, Scf00153.g10761, Scf00153.g10767, Scf00154.g10793,
Scf00154.g10794, Scf00154.g10802, Scf00154.g10803, Scf00155.g10809, Scf00155.g10816, Scf00155.g10817, Scf00155.g10819, Scf00155.g10832, Scf00155.g10838, Scf00155.g10839, Scf00156.g10846, Scf00156.g10850, Scf00156.g10853, Scf00156.g10854, Scf00156.g10858, Scf00156.g10861, Scf00156.g10862, Scf00156.g10864, Scf00156.g10865, Scf00156.g10866, Scf00156.g10867, Scf00156.g10869, Scf00156.g10876, Scf00156.g10879, Scf00156.g10886,
Scf00156.g10889, Scf00157.g10893, Scf00157.g10905, Scf00157.g10907, Scf00157.g10908, Scf00157.g10909, Scf00157.g10910, Scf00157.g10913, Scf00157.g10914, Scf00157.g10917, Scf00157.g10929, Scf00157.g10931, Scf00157.g10933, Scf00157.g10934, Scf00158.g10935, Scf00158.g10937, Scf00158.g10945, Scf00158.g10956, Scf00158.g10960, Scf00158.g10961, Scf00158.g10969, Scf00159.g10974, Scf00159.g10977, Scf00159.g10979, Scf00159.g10984,
Scf00159.g10989, Scf00159.g10991, Scf00159.g10997, Scf00159.g11010, Scf00160.g11013, Scf00160.g11014, Scf00160.g11015, Scf00160.g11024, Scf00160.g11027, Scf00160.g11029, Scf00160.g11030, Scf00160.g11034, Scf00160.g11046, Scf00160.g11047, Scf00161.g11065, Scf00161.g11071, Scf00161.g11073, Scf00161.g11082, Scf00161.g11089, Scf00161.g11090, Scf00161.g11091, Scf00161.g11094, Scf00161.g11095, Scf00161.g11101, Scf00161.g11105,
Scf00162.g11110, Scf00162.g11112, Scf00162.g11116, Scf00162.g11125, Scf00162.g11128, Scf00162.g11129, Scf00162.g11132, Scf00162.g11134, Scf00162.g11140, Scf00162.g11141, Scf00162.g11143, Scf00162.g11146, Scf00163.g11154, Scf00163.g11157, Scf00163.g11159, Scf00163.g11162, Scf00163.g11167, Scf00163.g11172, Scf00163.g11176, Scf00163.g11177, Scf00164.g11186, Scf00164.g11188, Scf00164.g11201, Scf00164.g11202, Scf00164.g11205,
Scf00164.g11207, Scf00164.g11212, Scf00164.g11222, Scf00164.g11224, Scf00166.g11248, Scf00166.g11259, Scf00166.g11265, Scf00166.g11271, Scf00166.g11272, Scf00167.g11285, Scf00167.g11288, Scf00167.g11289, Scf00167.g11292, Scf00167.g11298, Scf00167.g11306, Scf00168.g11318, Scf00168.g11321, Scf00168.g11323, Scf00168.g11334, Scf00168.g11337, Scf00168.g11340, Scf00168.g11348, Scf00169.g11352, Scf00169.g11353, Scf00169.g11354,
Scf00169.g11358, Scf00169.g11362, Scf00169.g11363, Scf00169.g11364, Scf00169.g11368, Scf00169.g11369, Scf00169.g11374, Scf00169.g11376, Scf00169.g11377, Scf00169.g11378, Scf00169.g11379, Scf00169.g11380, Scf00169.g11383, Scf00169.g11384, Scf00169.g11390, Scf00169.g11393, Scf00170.g11395, Scf00170.g11397, Scf00170.g11408, Scf00170.g11423, Scf00170.g11424, Scf00170.g11430, Scf00170.g11431, Scf00171.g11437, Scf00172.g11467,
Scf00173.g11480, Scf00173.g11488, Scf00173.g11494, Scf00173.g11496, Scf00173.g11497, Scf00173.g11499, Scf00173.g11502, Scf00173.g11503, Scf00173.g11506, Scf00173.g11507, Scf00173.g11512, Scf00173.g11513, Scf00174.g11518, Scf00174.g11520, Scf00174.g11527, Scf00174.g11529, Scf00175.g11541, Scf00175.g11542, Scf00175.g11543, Scf00175.g11551, Scf00175.g11557, Scf00177.g11564, Scf00177.g11565, Scf00177.g11573, Scf00177.g11574,
Scf00177.g11575, Scf00177.g11582, Scf00177.g11587, Scf00178.g11605, Scf00178.g11608, Scf00178.g11609, Scf00178.g11612, Scf00178.g11613, Scf00178.g11616, Scf00178.g11626, Scf00178.g11636, Scf00179.g11641, Scf00179.g11642, Scf00179.g11650, Scf00179.g11651, Scf00179.g11657, Scf00179.g11660, Scf00179.g11663, Scf00179.g11670, Scf00179.g11673, Scf00180.g11677, Scf00180.g11689, Scf00180.g11690, Scf00180.g11695, Scf00180.g11703,
Scf00181.g11707, Scf00181.g11712, Scf00181.g11718, Scf00181.g11720, Scf00181.g11721, Scf00181.g11723, Scf00183.g11745, Scf00183.g11750, Scf00183.g11752, Scf00183.g11755, Scf00183.g11756, Scf00183.g11766, Scf00184.g11771, Scf00184.g11777, Scf00184.g11778, Scf00184.g11779, Scf00184.g11791, Scf00184.g11793, Scf00184.g11794, Scf00185.g11802, Scf00185.g11816, Scf00185.g11823, Scf00185.g11824, Scf00186.g11840, Scf00186.g11845,
Scf00186.g11860, Scf00186.g11863, Scf00186.g11864, Scf00187.g11873, Scf00187.g11881, Scf00187.g11884, Scf00187.g11885, Scf00187.g11890, Scf00187.g11892, Scf00187.g11893, Scf00187.g11896, Scf00187.g11897, Scf00187.g11899, Scf00187.g11900, Scf00187.g11903, Scf00187.g11913, Scf00188.g11917, Scf00188.g11918, Scf00188.g11921, Scf00188.g11925, Scf00188.g11930, Scf00188.g11931, Scf00188.g11937, Scf00188.g11939, Scf00188.g11942,
Scf00188.g11943, Scf00188.g11944, Scf00189.g11952, Scf00189.g11953, Scf00190.g11964, Scf00190.g11978, Scf00190.g11983, Scf00190.g11984, Scf00190.g11986, Scf00190.g11987, Scf00190.g11993, Scf00190.g11994, Scf00190.g11997, Scf00191.g12015, Scf00191.g12017, Scf00191.g12026, Scf00191.g12034, Scf00191.g12037, Scf00192.g12039, Scf00192.g12044, Scf00192.g12046, Scf00192.g12050, Scf00192.g12056, Scf00192.g12057, Scf00192.g12061,
Scf00192.g12062, Scf00192.g12066, Scf00193.g12072, Scf00193.g12075, Scf00193.g12081, Scf00193.g12083, Scf00193.g12084, Scf00193.g12089, Scf00193.g12092, Scf00193.g12093, Scf00193.g12095, Scf00193.g12102, Scf00193.g12107, Scf00194.g12109, Scf00194.g12110, Scf00194.g12114, Scf00194.g12132, Scf00194.g12133, Scf00194.g12136, Scf00194.g12138, Scf00195.g12149, Scf00195.g12151, Scf00195.g12154, Scf00195.g12156, Scf00195.g12160,
Scf00195.g12161, Scf00195.g12169, Scf00196.g12173, Scf00196.g12180, Scf00196.g12181, Scf00196.g12182, Scf00196.g12183, Scf00196.g12195, Scf00196.g12201, Scf00196.g12205, Scf00197.g12217, Scf00197.g12223, Scf00197.g12224, Scf00197.g12226, Scf00197.g12227, Scf00197.g12229, Scf00197.g12233, Scf00197.g12239, Scf00197.g12244, Scf00197.g12250, Scf00197.g12251, Scf00198.g12254, Scf00198.g12257, Scf00198.g12259, Scf00198.g12262,
Scf00198.g12264, Scf00198.g12273, Scf00198.g12274, Scf00198.g12280, Scf00198.g12283, Scf00198.g12285, Scf00198.g12290, Scf00199.g12292, Scf00199.g12297, Scf00199.g12303, Scf00199.g12304, Scf00199.g12308, Scf00199.g12309, Scf00199.g12315, Scf00199.g12317, Scf00199.g12319, Scf00199.g12322, Scf00200.g12328, Scf00200.g12338, Scf00200.g12349, Scf00200.g12350, Scf00200.g12356, Scf00201.g12362, Scf00201.g12363, Scf00201.g12364,
Scf00201.g12365, Scf00201.g12370, Scf00201.g12371, Scf00201.g12372, Scf00201.g12374, Scf00201.g12376, Scf00201.g12382, Scf00201.g12383, Scf00202.g12399, Scf00202.g12400, Scf00202.g12408, Scf00202.g12416, Scf00203.g12420, Scf00203.g12422, Scf00203.g12427, Scf00203.g12446, Scf00203.g12448, Scf00203.g12449, Scf00203.g12452, Scf00204.g12459, Scf00204.g12460, Scf00204.g12461, Scf00204.g12472, Scf00204.g12476, Scf00204.g12477,
Scf00204.g12484, Scf00204.g12492, Scf00205.g12494, Scf00205.g12497, Scf00205.g12512, Scf00205.g12514, Scf00205.g12516, Scf00205.g12517, Scf00205.g12519, Scf00206.g12529, Scf00206.g12532, Scf00206.g12536, Scf00206.g12541, Scf00206.g12542, Scf00206.g12546, Scf00206.g12555, Scf00206.g12557, Scf00207.g12561, Scf00207.g12568, Scf00207.g12569, Scf00207.g12576, Scf00207.g12593, Scf00208.g12601, Scf00208.g12603, Scf00208.g12606,
Scf00208.g12607, Scf00208.g12609, Scf00208.g12615, Scf00208.g12618, Scf00209.g12626, Scf00209.g12627, Scf00209.g12629, Scf00209.g12630, Scf00209.g12633, Scf00209.g12638, Scf00209.g12639, Scf00210.g12652, Scf00210.g12655, Scf00210.g12660, Scf00210.g12661, Scf00210.g12664, Scf00210.g12667, Scf00210.g12668, Scf00210.g12669, Scf00211.g12674, Scf00211.g12677, Scf00211.g12680, Scf00211.g12696, Scf00212.g12717, Scf00212.g12722,
Scf00212.g12736, Scf00212.g12740, Scf00212.g12748, Scf00213.g12760, Scf00213.g12766, Scf00213.g12773, Scf00213.g12774, Scf00213.g12775, Scf00213.g12778, Scf00213.g12779, Scf00213.g12780, Scf00213.g12781, Scf00214.g12784, Scf00214.g12795, Scf00214.g12808, Scf00214.g12812, Scf00214.g12816, Scf00215.g12821, Scf00215.g12822, Scf00215.g12826, Scf00215.g12831, Scf00215.g12833, Scf00215.g12837, Scf00215.g12840, Scf00215.g12841,
Scf00215.g12845, Scf00215.g12847, Scf00215.g12849, Scf00216.g12856, Scf00216.g12879, Scf00216.g12882, Scf00216.g12883, Scf00217.g12885, Scf00217.g12891, Scf00217.g12895, Scf00217.g12902, Scf00217.g12907, Scf00217.g12908, Scf00218.g12920, Scf00218.g12921, Scf00218.g12926, Scf00218.g12929, Scf00218.g12937, Scf00218.g12939, Scf00218.g12940, Scf00218.g12945, Scf00218.g12952, Scf00220.g12985, Scf00220.g12990, Scf00221.g13004,
Scf00221.g13005, Scf00222.g13031, Scf00222.g13034, Scf00222.g13035, Scf00222.g13037, Scf00223.g13059, Scf00223.g13060, Scf00223.g13075, Scf00224.g13079, Scf00224.g13080, Scf00224.g13083, Scf00224.g13084, Scf00224.g13085, Scf00224.g13086, Scf00224.g13091, Scf00224.g13093, Scf00224.g13098, Scf00224.g13101, Scf00224.g13103, Scf00225.g13107, Scf00225.g13118, Scf00225.g13119, Scf00225.g13120, Scf00225.g13127, Scf00225.g13128,
Scf00225.g13129, Scf00226.g13136, Scf00226.g13139, Scf00226.g13141, Scf00226.g13142, Scf00226.g13150, Scf00226.g13153, Scf00226.g13155, Scf00226.g13156, Scf00226.g13159, Scf00227.g13165, Scf00227.g13167, Scf00227.g13185, Scf00227.g13191, Scf00228.g13194, Scf00228.g13198, Scf00228.g13206, Scf00228.g13209, Scf00228.g13213, Scf00228.g13217, Scf00228.g13218, Scf00229.g13233, Scf00229.g13234, Scf00229.g13235, Scf00229.g13240,
Scf00229.g13245, Scf00229.g13252, Scf00229.g13253, Scf00229.g13255, Scf00229.g13257, Scf00230.g13258, Scf00230.g13263, Scf00230.g13264, Scf00230.g13268, Scf00230.g13269, Scf00230.g13279, Scf00230.g13280, Scf00230.g13281, Scf00230.g13282, Scf00230.g13283, Scf00230.g13289, Scf00231.g13294, Scf00231.g13301, Scf00231.g13308, Scf00231.g13309, Scf00232.g13329, Scf00232.g13330, Scf00232.g13335, Scf00232.g13344, Scf00232.g13345,
Scf00232.g13348, Scf00233.g13352, Scf00233.g13353, Scf00233.g13357, Scf00233.g13359, Scf00233.g13376, Scf00233.g13377, Scf00233.g13379, Scf00234.g13382, Scf00234.g13394, Scf00234.g13401, Scf00234.g13405, Scf00234.g13406, Scf00234.g13409, Scf00235.g13416, Scf00235.g13421, Scf00235.g13422, Scf00235.g13423, Scf00235.g13426, Scf00235.g13432, Scf00236.g13447, Scf00236.g13453, Scf00236.g13454, Scf00236.g13457, Scf00236.g13463,
Scf00237.g13469, Scf00237.g13476, Scf00237.g13479, Scf00237.g13481, Scf00237.g13484, Scf00237.g13486, Scf00237.g13487, Scf00237.g13489, Scf00238.g13492, Scf00238.g13503, Scf00238.g13505, Scf00238.g13508, Scf00238.g13512, Scf00238.g13514, Scf00239.g13524, Scf00239.g13527, Scf00239.g13528, Scf00239.g13530, Scf00239.g13531, Scf00239.g13533, Scf00239.g13539, Scf00240.g13542, Scf00240.g13543, Scf00240.g13546, Scf00240.g13550,
Scf00241.g13553, Scf00241.g13560, Scf00241.g13561, Scf00241.g13565, Scf00241.g13576, Scf00241.g13578, Scf00242.g13584, Scf00242.g13591, Scf00242.g13592, Scf00242.g13598, Scf00242.g13605, Scf00243.g13609, Scf00244.g13623, Scf00244.g13631, Scf00244.g13632, Scf00244.g13636, Scf00244.g13641, Scf00244.g13645, Scf00244.g13646, Scf00245.g13660, Scf00245.g13671, Scf00245.g13675, Scf00245.g13676, Scf00246.g13682, Scf00246.g13688,
Scf00246.g13689, Scf00246.g13693, Scf00246.g13694, Scf00246.g13695, Scf00246.g13700, Scf00246.g13701, Scf00248.g13731, Scf00249.g13748, Scf00249.g13759, Scf00249.g13761, Scf00250.g13772, Scf00250.g13773, Scf00250.g13775, Scf00250.g13780, Scf00250.g13785, Scf00250.g13786, Scf00250.g13789, Scf00251.g13800, Scf00251.g13801, Scf00251.g13811, Scf00251.g13814, Scf00251.g13816, Scf00251.g13817, Scf00251.g13818, Scf00252.g13823,
Scf00252.g13831, Scf00252.g13834, Scf00252.g13835, Scf00252.g13836, Scf00252.g13837, Scf00253.g13843, Scf00253.g13846, Scf00253.g13850, Scf00253.g13851, Scf00253.g13856, Scf00253.g13860, Scf00253.g13861, Scf00253.g13864, Scf00253.g13866, Scf00254.g13875, Scf00254.g13876, Scf00254.g13877, Scf00254.g13881, Scf00254.g13883, Scf00254.g13894, Scf00255.g13919, Scf00255.g13920, Scf00255.g13921, Scf00255.g13923, Scf00255.g13924,
Scf00256.g13940, Scf00257.g13958, Scf00257.g13963, Scf00257.g13964, Scf00257.g13966, Scf00257.g13967, Scf00257.g13968, Scf00258.g13977, Scf00258.g13980, Scf00258.g13987, Scf00259.g13989, Scf00259.g13995, Scf00260.g14011, Scf00260.g14014, Scf00260.g14017, Scf00260.g14018, Scf00260.g14019, Scf00260.g14020, Scf00260.g14026, Scf00260.g14028, Scf00260.g14029, Scf00260.g14031, Scf00260.g14034, Scf00260.g14036, Scf00260.g14038,
Scf00260.g14040, Scf00260.g14041, Scf00260.g14043, Scf00261.g14046, Scf00261.g14050, Scf00261.g14051, Scf00262.g14068, Scf00262.g14083, Scf00262.g14093, Scf00263.g14103, Scf00264.g14111, Scf00264.g14114, Scf00264.g14118, Scf00264.g14120, Scf00264.g14122, Scf00264.g14123, Scf00265.g14138, Scf00265.g14144, Scf00265.g14145, Scf00265.g14158, Scf00266.g14163, Scf00266.g14167, Scf00266.g14169, Scf00266.g14170, Scf00266.g14174,
Scf00266.g14181, Scf00266.g14185, Scf00267.g14193, Scf00267.g14194, Scf00267.g14195, Scf00267.g14196, Scf00267.g14199, Scf00267.g14210, Scf00267.g14213, Scf00268.g14233, Scf00268.g14236, Scf00269.g14245, Scf00269.g14252, Scf00269.g14255, Scf00269.g14256, Scf00269.g14261, Scf00270.g14274, Scf00270.g14276, Scf00270.g14277, Scf00270.g14283, Scf00270.g14284, Scf00271.g14297, Scf00271.g14299, Scf00271.g14314, Scf00271.g14318,
Scf00272.g14327, Scf00272.g14337, Scf00273.g14344, Scf00273.g14350, Scf00273.g14352, Scf00273.g14355, Scf00273.g14356, Scf00273.g14358, Scf00274.g14363, Scf00274.g14365, Scf00274.g14373, Scf00274.g14374, Scf00274.g14375, Scf00274.g14378, Scf00274.g14379, Scf00274.g14380, Scf00274.g14386, Scf00275.g14388, Scf00275.g14393, Scf00275.g14405, Scf00275.g14406, Scf00276.g14410, Scf00276.g14411, Scf00276.g14426, Scf00276.g14428,
Scf00277.g14437, Scf00277.g14438, Scf00277.g14439, Scf00277.g14445, Scf00277.g14446, Scf00277.g14454, Scf00277.g14464, Scf00277.g14465, Scf00277.g14467, Scf00278.g14474, Scf00278.g14479, Scf00278.g14480, Scf00278.g14483, Scf00278.g14489, Scf00278.g14492, Scf00279.g14494, Scf00279.g14496, Scf00279.g14500, Scf00279.g14502, Scf00279.g14505, Scf00279.g14506, Scf00279.g14510, Scf00279.g14516, Scf00279.g14517, Scf00280.g14520,
Scf00280.g14531, Scf00280.g14534, Scf00280.g14536, Scf00280.g14541, Scf00281.g14551, Scf00281.g14563, Scf00281.g14566, Scf00281.g14571, Scf00281.g14575, Scf00282.g14586, Scf00282.g14587, Scf00282.g14589, Scf00282.g14598, Scf00283.g14606, Scf00283.g14607, Scf00283.g14618, Scf00283.g14623, Scf00284.g14627, Scf00284.g14631, Scf00284.g14639, Scf00285.g14647, Scf00285.g14650, Scf00285.g14651, Scf00285.g14654, Scf00286.g14673,
Scf00286.g14678, Scf00286.g14679, Scf00286.g14684, Scf00286.g14685, Scf00286.g14688, Scf00286.g14690, Scf00286.g14693, Scf00286.g14697, Scf00287.g14714, Scf00288.g14716, Scf00288.g14717, Scf00288.g14720, Scf00288.g14721, Scf00288.g14725, Scf00288.g14732, Scf00288.g14742, Scf00290.g14758, Scf00290.g14760, Scf00290.g14762, Scf00290.g14764, Scf00290.g14780, Scf00290.g14781, Scf00290.g14782, Scf00290.g14783, Scf00290.g14784,
Scf00290.g14789, Scf00291.g14792, Scf00291.g14793, Scf00291.g14794, Scf00292.g14805, Scf00292.g14806, Scf00292.g14807, Scf00292.g14808, Scf00292.g14809, Scf00293.g14821, Scf00293.g14824, Scf00293.g14825, Scf00293.g14830, Scf00294.g14843, Scf00294.g14844, Scf00294.g14846, Scf00294.g14847, Scf00294.g14849, Scf00294.g14854, Scf00294.g14855, Scf00295.g14879, Scf00295.g14891, Scf00295.g14892, Scf00295.g14897, Scf00296.g14913,
Scf00296.g14914, Scf00296.g14918, Scf00296.g14919, Scf00296.g14926, Scf00296.g14929, Scf00296.g14930, Scf00296.g14931, Scf00297.g14942, Scf00297.g14945, Scf00297.g14946, Scf00297.g14947, Scf00297.g14948, Scf00297.g14954, Scf00297.g14958, Scf00297.g14960, Scf00297.g14962, Scf00297.g14963, Scf00298.g14969, Scf00298.g14971, Scf00299.g14979, Scf00299.g14982, Scf00299.g14983, Scf00300.g14988, Scf00300.g14991, Scf00300.g14992,
Scf00300.g14994, Scf00300.g15002, Scf00300.g15007, Scf00300.g15008, Scf00300.g15009, Scf00300.g15010, Scf00300.g15011, Scf00301.g15013, Scf00301.g15016, Scf00301.g15019, Scf00301.g15022, Scf00301.g15024, Scf00301.g15030, Scf00301.g15040, Scf00302.g15044, Scf00302.g15050, Scf00302.g15052, Scf00302.g15053, Scf00302.g15055, Scf00302.g15057, Scf00303.g15064, Scf00303.g15065, Scf00303.g15069, Scf00303.g15073, Scf00304.g15086,
Scf00304.g15090, Scf00304.g15096, Scf00304.g15099, Scf00305.g15109, Scf00305.g15115, Scf00305.g15116, Scf00306.g15128, Scf00306.g15137, Scf00306.g15138, Scf00306.g15142, Scf00306.g15147, Scf00306.g15150, Scf00307.g15162, Scf00307.g15164, Scf00307.g15174, Scf00308.g15180, Scf00308.g15184, Scf00308.g15189, Scf00308.g15190, Scf00309.g15196, Scf00309.g15205, Scf00310.g15217, Scf00310.g15218, Scf00311.g15221, Scf00311.g15222,
Scf00312.g15232, Scf00312.g15235, Scf00312.g15240, Scf00312.g15242, Scf00313.g15255, Scf00313.g15267, Scf00314.g15273, Scf00314.g15277, Scf00314.g15299, Scf00314.g15300, Scf00315.g15316, Scf00315.g15318, Scf00315.g15319, Scf00316.g15327, Scf00316.g15336, Scf00317.g15344, Scf00317.g15350, Scf00317.g15351, Scf00318.g15367, Scf00319.g15381, Scf00319.g15385, Scf00319.g15388, Scf00319.g15392, Scf00319.g15394, Scf00319.g15395,
Scf00321.g15415, Scf00321.g15416, Scf00321.g15418, Scf00321.g15425, Scf00321.g15427, Scf00321.g15428, Scf00321.g15429, Scf00321.g15434, Scf00321.g15436, Scf00323.g15458, Scf00323.g15459, Scf00323.g15468, Scf00323.g15469, Scf00323.g15477, Scf00324.g15480, Scf00325.g15504, Scf00325.g15512, Scf00325.g15517, Scf00326.g15525, Scf00326.g15526, Scf00326.g15527, Scf00326.g15531, Scf00326.g15532, Scf00326.g15537, Scf00326.g15546,
Scf00326.g15547, Scf00327.g15548, Scf00327.g15559, Scf00327.g15560, Scf00328.g15563, Scf00328.g15566, Scf00328.g15570, Scf00329.g15576, Scf00329.g15582, Scf00329.g15583, Scf00329.g15585, Scf00329.g15589, Scf00329.g15599, Scf00329.g15600, Scf00329.g15601, Scf00330.g15609, Scf00330.g15610, Scf00330.g15616, Scf00331.g15627, Scf00331.g15637, Scf00331.g15644, Scf00332.g15656, Scf00332.g15659, Scf00332.g15666, Scf00333.g15668,
Scf00333.g15672, Scf00333.g15680, Scf00334.g15686, Scf00334.g15688, Scf00334.g15689, Scf00334.g15690, Scf00334.g15693, Scf00334.g15702, Scf00334.g15704, Scf00334.g15707, Scf00334.g15708, Scf00335.g15719, Scf00335.g15723, Scf00336.g15742, Scf00336.g15744, Scf00336.g15749, Scf00337.g15759, Scf00337.g15760, Scf00337.g15761, Scf00337.g15762, Scf00337.g15765, Scf00337.g15771, Scf00337.g15773, Scf00338.g15774, Scf00338.g15775,
Scf00339.g15790, Scf00339.g15803, Scf00340.g15810, Scf00340.g15813, Scf00340.g15818, Scf00340.g15827, Scf00340.g15829, Scf00340.g15838, Scf00341.g15850, Scf00341.g15852, Scf00341.g15858, Scf00341.g15861, Scf00341.g15862, Scf00342.g15873, Scf00343.g15875, Scf00343.g15884, Scf00343.g15888, Scf00343.g15894, Scf00343.g15895, Scf00343.g15896, Scf00345.g15920, Scf00345.g15931, Scf00345.g15932, Scf00346.g15934, Scf00346.g15935,
Scf00346.g15954, Scf00346.g15958, Scf00346.g15959, Scf00347.g15964, Scf00348.g15973, Scf00348.g15978, Scf00348.g15979, Scf00348.g15980, Scf00348.g15984, Scf00348.g15987, Scf00348.g15993, Scf00349.g16005, Scf00349.g16011, Scf00349.g16015, Scf00349.g16016, Scf00349.g16017, Scf00350.g16020, Scf00350.g16021, Scf00350.g16025, Scf00350.g16026, Scf00350.g16027, Scf00350.g16029, Scf00350.g16030, Scf00350.g16040, Scf00351.g16048,
Scf00351.g16054, Scf00351.g16058, Scf00351.g16065, Scf00351.g16069, Scf00351.g16071, Scf00351.g16074, Scf00352.g16080, Scf00352.g16083, Scf00352.g16090, Scf00353.g16095, Scf00353.g16096, Scf00353.g16098, Scf00353.g16101, Scf00353.g16102, Scf00353.g16110, Scf00353.g16115, Scf00353.g16116, Scf00354.g16117, Scf00354.g16119, Scf00354.g16120, Scf00354.g16121, Scf00354.g16123, Scf00354.g16128, Scf00354.g16129, Scf00354.g16136,
Scf00354.g16137, Scf00355.g16142, Scf00355.g16143, Scf00355.g16155, Scf00355.g16156, Scf00355.g16158, Scf00355.g16162, Scf00356.g16166, Scf00356.g16170, Scf00357.g16174, Scf00357.g16183, Scf00357.g16186, Scf00357.g16187, Scf00357.g16191, Scf00358.g16192, Scf00358.g16193, Scf00358.g16197, Scf00358.g16200, Scf00358.g16201, Scf00358.g16202, Scf00358.g16210, Scf00358.g16214, Scf00360.g16237, Scf00360.g16239, Scf00360.g16240,
Scf00360.g16257, Scf00361.g16258, Scf00361.g16259, Scf00361.g16266, Scf00361.g16268, Scf00361.g16272, Scf00361.g16281, Scf00362.g16285, Scf00362.g16287, Scf00362.g16292, Scf00363.g16304, Scf00363.g16305, Scf00363.g16310, Scf00363.g16320, Scf00363.g16321, Scf00364.g16323, Scf00364.g16325, Scf00364.g16327, Scf00364.g16329, Scf00364.g16331, Scf00365.g16339, Scf00365.g16343, Scf00365.g16344, Scf00366.g16346, Scf00366.g16355,
Scf00367.g16359, Scf00367.g16363, Scf00367.g16364, Scf00367.g16368, Scf00367.g16369, Scf00367.g16370, Scf00368.g16387, Scf00368.g16394, Scf00368.g16398, Scf00368.g16408, Scf00370.g16430, Scf00370.g16432, Scf00371.g16440, Scf00372.g16463, Scf00372.g16469, Scf00372.g16475, Scf00373.g16484, Scf00373.g16493, Scf00373.g16495, Scf00374.g16507, Scf00375.g16514, Scf00375.g16517, Scf00375.g16522, Scf00375.g16523, Scf00376.g16531,
Scf00376.g16533, Scf00376.g16535, Scf00376.g16538, Scf00376.g16541, Scf00376.g16548, Scf00376.g16550, Scf00377.g16554, Scf00377.g16566, Scf00377.g16572, Scf00378.g16581, Scf00378.g16583, Scf00378.g16584, Scf00379.g16613, Scf00380.g16618, Scf00380.g16619, Scf00380.g16621, Scf00380.g16624, Scf00380.g16627, Scf00380.g16630, Scf00380.g16633, Scf00380.g16638, Scf00381.g16647, Scf00381.g16655, Scf00381.g16657, Scf00382.g16668

Regulon: Scf00062.g6304 targets
